Organism: Agromyces bracchium. Proteins placed by automatic annotation (unreviewed entries).

Sub-pathway: (R,R)-butane-2,3-diol from pyruvate
Step 2 of 3: acetolactate decarboxylase (EC 4.1.1.5). Genes: budA (GJ743_03265, A0A6I3M3F8)
  (2S)-2-acetolactate + H(+) = (R)-acetoin + CO2 [RHEA:21580]

Pathway: (R,R)-butane-2,3-diol biosynthesis (polyol metabolism) in Agromyces bracchium.
